Transport, Inner Membrane in Cellulomonas cellasea DSM 20118
Subsystem of EMBL GEMs Cellulomonas cellasea DSM 20118, a genome-scale metabolic model of Cellulomonas cellasea DSM 20118. It holds 112 reactions and 58 genes.
The model file names no subsystems; reactions are grouped by the subsystem or pathway that their identifiers have in BiGG, VMH, KEGG or MetaCyc, so a group may be only a fragment of its pathway.

- 1,2-Diacyl-sn-glycerol (didodecanoyl, n-C12:0) [periplasm] -> 1,2-Diacyl-sn-glycerol (didodecanoyl, n-C12:0) [cytosol]. 1,2 diacylglycerol transport via flipping (periplasm to cytoplasm, n-C12:0), no gene assigned.
- 1,2-Diacyl-sn-glycerol (ditetradecanoyl, n-C14:0) [periplasm] -> 1,2-Diacyl-sn-glycerol (ditetradecanoyl, n-C14:0) [cytosol]. 1,2 diacylglycerol transport via flipping (periplasm to cytoplasm, n-C14:0), no gene assigned.
- 1,2-Diacyl-sn-glycerol (ditetradec-7-enoyl, n-C14:1) [periplasm] -> 1,2-Diacyl-sn-glycerol (ditetradec-7-enoyl, n-C14:1) [cytosol]. 1,2 diacylglycerol transport via flipping (periplasm to cytoplasm, n-C14:1), no gene assigned.
- 2-hexadec-9-enoyl-sn-glycerol 3-phosphate [periplasm] -> 2-hexadec-9-enoyl-sn-glycerol 3-phosphate [cytosol]. 2-Acyl-sn-glycero-3-phosphatidate (n-C16:1) transporter via facilitated diffusion (periplasm), no gene assigned.
- 2-octadecanoyl-sn-glycerol 3-phosphate [periplasm] -> 2-octadecanoyl-sn-glycerol 3-phosphate [cytosol]. 2-Acyl-sn-glycero-3-phosphatidate (n-C18:0) transporter via facilitated diffusion (periplasm), no gene assigned.
- 2-octadec-11-enoyl-sn-glycerol 3-phosphate [periplasm] -> 2-octadec-11-enoyl-sn-glycerol 3-phosphate [cytosol]. 2-Acyl-sn-glycero-3-phosphatidate (n-C18:1) transporter via facilitated diffusion (periplasm), no gene assigned.
- 2-Acyl-sn-glycero-3-phosphoethanolamine (n-C12:0) [periplasm] -> 2-Acyl-sn-glycero-3-phosphoethanolamine (n-C12:0) [cytosol]. 2-Acyl-sn-glycero-3-phosphoethanolamine (n-C12:0) transporter via facilitated diffusion (periplasm), no gene assigned.
- 2-Acyl-sn-glycero-3-phosphoethanolamine (n-C14:0) [periplasm] -> 2-Acyl-sn-glycero-3-phosphoethanolamine (n-C14:0) [cytosol]. 2-Acyl-sn-glycero-3-phosphoethanolamine (n-C14:0) transporter via facilitated diffusion (periplasm), no gene assigned.
- 2-Acyl-sn-glycero-3-phosphoethanolamine (n-C14:1) [periplasm] -> 2-Acyl-sn-glycero-3-phosphoethanolamine (n-C14:1) [cytosol]. 2-Acyl-sn-glycero-3-phosphoethanolamine (n-C14:1) transporter via facilitated diffusion (periplasm), no gene assigned.
- 2-Acyl-sn-glycero-3-phosphoethanolamine (n-C16:0) [periplasm] -> 2-Acyl-sn-glycero-3-phosphoethanolamine (n-C16:0) [cytosol]. 2-Acyl-sn-glycero-3-phosphoethanolamine (n-C16:0) transporter via facilitated diffusion (periplasm), no gene assigned.
- 2-Acyl-sn-glycero-3-phosphoethanolamine (n-C16:1) [periplasm] -> 2-Acyl-sn-glycero-3-phosphoethanolamine (n-C16:1) [cytosol]. 2-Acyl-sn-glycero-3-phosphoethanolamine (n-C16:1) transporter via facilitated diffusion (periplasm), no gene assigned.
- 2-Acyl-sn-glycero-3-phosphoethanolamine (n-C18:0) [periplasm] -> 2-Acyl-sn-glycero-3-phosphoethanolamine (n-C18:0) [cytosol]. 2-Acyl-sn-glycero-3-phosphoethanolamine (n-C18:0) transporter via facilitated diffusion (periplasm), no gene assigned.
- 2-Acyl-sn-glycero-3-phosphoethanolamine (n-C18:1) [periplasm] -> 2-Acyl-sn-glycero-3-phosphoethanolamine (n-C18:1) [cytosol]. 2-Acyl-sn-glycero-3-phosphoethanolamine (n-C18:1) transporter via facilitated diffusion (periplasm), no gene assigned.
- 2-Acyl-sn-glycero-3-phosphoglycerol (n-C12:0) [periplasm] -> 2-Acyl-sn-glycero-3-phosphoglycerol (n-C12:0) [cytosol]. 2-Acyl-sn-glycero-3-phosphoglycerol (n-C12:0) transporter via facilitated diffusion (periplasm), no gene assigned.
- 2-Acyl-sn-glycero-3-phosphoglycerol (n-C14:0) [periplasm] -> 2-Acyl-sn-glycero-3-phosphoglycerol (n-C14:0) [cytosol]. 2-Acyl-sn-glycero-3-phosphoglycerol (n-C14:0) transporter via facilitated diffusion (periplasm), no gene assigned.
- 2-Acyl-sn-glycero-3-phosphoglycerol (n-C14:1) [periplasm] -> 2-Acyl-sn-glycero-3-phosphoglycerol (n-C14:1) [cytosol]. 2-Acyl-sn-glycero-3-phosphoglycerol (n-C14:1) transporter via facilitated diffusion (periplasm), no gene assigned.
- 2-Acyl-sn-glycero-3-phosphoglycerol (n-C16:0) [periplasm] -> 2-Acyl-sn-glycero-3-phosphoglycerol (n-C16:0) [cytosol]. 2-Acyl-sn-glycero-3-phosphoglycerol (n-C16:0) transporter via facilitated diffusion (periplasm), no gene assigned.
- 2-Acyl-sn-glycero-3-phosphoglycerol (n-C16:1) [periplasm] -> 2-Acyl-sn-glycero-3-phosphoglycerol (n-C16:1) [cytosol]. 2-Acyl-sn-glycero-3-phosphoglycerol (n-C16:1) transporter via facilitated diffusion (periplasm), no gene assigned.
- 2-Acyl-sn-glycero-3-phosphoglycerol (n-C18:0) [periplasm] -> 2-Acyl-sn-glycero-3-phosphoglycerol (n-C18:0) [cytosol]. 2-Acyl-sn-glycero-3-phosphoglycerol (n-C18:0) transporter via facilitated diffusion (periplasm), no gene assigned.
- 2-Acyl-sn-glycero-3-phosphoglycerol (n-C18:1) [periplasm] -> 2-Acyl-sn-glycero-3-phosphoglycerol (n-C18:1) [cytosol]. 2-Acyl-sn-glycero-3-phosphoglycerol (n-C18:1) transporter via facilitated diffusion (periplasm), no gene assigned.
- H+ [periplasm] + 4-Hydroxybenzaldehyde [periplasm] -> H+ [cytosol] + 4-Hydroxybenzaldehyde [cytosol]. 4-hydroxybenzoaldehyde transport in via proton symport  (periplasm), no gene assigned.
- H+ [periplasm] + 4-Hydroxyphenylacetate [periplasm] -> H+ [cytosol] + 4-Hydroxyphenylacetate [cytosol]. 4 hydroxyphenylacetate transport in via proton symport periplasm, encoded by WP_084142733.1.
- H+ [periplasm] + 4-Hydroxy-L-threonine [periplasm] <-> 4-Hydroxy-L-threonine [cytosol] + H+ [cytosol]. 4-hydroxy-L-threonine transport, no gene assigned.
- 5-Dehydro-D-gluconate [periplasm] + H+ [periplasm] <-> 5-Dehydro-D-gluconate [cytosol] + H+ [cytosol]. 5-Dehydro-D-gluconate transport via proton symport, reversible (periplasm), encoded by WP_034632199.1.
- 4-Aminobutanoate [periplasm] + H+ [periplasm] -> 4-Aminobutanoate [cytosol] + H+ [cytosol]. 4-aminobutyrate transport in via proton symport (periplasm), encoded by WP_084142824.1.
- Phosphoenolpyruvate [cytosol] + N-Acetyl-D-glucosamine [periplasm] -> N-Acetyl-D-glucosamine 6-phosphate [cytosol] + Pyruvate [cytosol]. N-Acetyl-D-glucosamine transport via PEP:Pyr PTS  (periplasm), encoded by WP_034624861.1 and WP_034629146.1 and WP_034630940.1.
- Acetate [periplasm] + H+ [periplasm] <-> Acetate [cytosol] + H+ [cytosol]. Acetate reversible transport via proton symport (periplasm), no gene assigned.
- ATP [cytosol] + H2O [cytosol] + D-Alanyl-D-alanine [periplasm] -> ADP [cytosol] + D-Alanyl-D-alanine [cytosol] + H+ [cytosol] + Phosphate [cytosol]. D-alanyl-D-alanine (DalaDala) transport via ABC system (periplasm), encoded by WP_034624247.1 and WP_034625500.1 and WP_034625591.1 and WP_084142384.1 and WP_084142462.1.
- Arsenite [cytosol] + Sodium [periplasm] -> Sodium [cytosol] + Arsenite [periplasm]. Arsenite transporter via sodium antiport (periplasm), encoded by WP_034631552.1.
- H+ [periplasm] + Butanol [periplasm] <-> H+ [cytosol] + Butanol [cytosol]. Butanol transport via proton symport (periplasm), no gene assigned.
- ATP [cytosol] + H2O [cytosol] + Butanesulfonate [periplasm] -> ADP [cytosol] + Butanesulfonate [cytosol] + H+ [cytosol] + Phosphate [cytosol]. Butanesulfonate transport via ABC system (periplasm), no gene assigned.
- Butyrate (n-C4:0) [periplasm] + H+ [periplasm] <-> Butyrate (n-C4:0) [cytosol] + H+ [cytosol]. Butyrate transport via proton symport, reversible (periplasm), no gene assigned.
- H+ [periplasm] + Benzaldehyde [periplasm] -> H+ [cytosol] + Benzaldehyde [cytosol]. Benzaldehyde transport in via proton symport (periplasm), no gene assigned.
- ATP [cytosol] + H2O [cytosol] + Cys-Gly [periplasm] -> ADP [cytosol] + Cys-Gly [cytosol] + H+ [cytosol] + Phosphate [cytosol]. L-Cysteinylglycine (Cys-Gly) transport via ABC system (periplasm), encoded by WP_034624247.1 and WP_034625500.1 and WP_034625591.1 and WP_084142384.1 and WP_084142462.1.
- CO2 [periplasm] <-> CO2 [cytosol]. CO2 transporter via diffusion (periplasm), spontaneous (no gene).
- ATP [cytosol] + H2O [cytosol] + Cu2+ [periplasm] -> ADP [cytosol] + Cu2+ [cytosol] + H+ [cytosol] + Phosphate [cytosol]. Copper transport via ABC system (periplasm) (EC 3.6.3.4), encoded by WP_052104217.1 and WP_052104218.1 and WP_052104220.1.
- ATP [cytosol] + H2O [cytosol] + L-Cysteine [periplasm] -> ADP [cytosol] + L-Cysteine [cytosol] + H+ [cytosol] + Phosphate [cytosol]. L-cysteine uptake via ABC system (periplasm) (EC 3.6.3.21), encoded by WP_034633920.1 and WP_052104389.1 and WP_084142437.1.
- ATP [cytosol] + H2O [cytosol] + Ethanesulfonate [periplasm] -> ADP [cytosol] + Ethanesulfonate [cytosol] + H+ [cytosol] + Phosphate [cytosol]. Ethanesulfonate transport via ABC system (periplasm), encoded by WP_034624832.1 and WP_034624898.1 and WP_084142438.1.
- Ethanol [periplasm] <-> Ethanol [cytosol]. Ethanol reversible transport via diffusion (periplasm), spontaneous (no gene).
- GTP [cytosol] + H2O [cytosol] + Fe2+ [periplasm] -> Fe2+ [cytosol] + GDP [cytosol] + H+ [cytosol] + Phosphate [cytosol]. Iron (II) transport via ABC system (GTP) (periplasm), encoded by WP_034632572.1.
- GTP [cytosol] + H2O [cytosol] + Fe3+ [periplasm] -> Fe3+ [cytosol] + GDP [cytosol] + H+ [cytosol] + Phosphate [cytosol]. Iron (III) transport via ABC system (GTP) (periplasm), encoded by WP_034632572.1.
- ATP [cytosol] + Enterochelin [cytosol] + H2O [cytosol] -> ADP [cytosol] + H+ [cytosol] + Phosphate [cytosol] + Enterochelin [periplasm]. Enterochelin transport2 via ABC system periplasm, encoded by WP_052104418.1.
- Enterochelin [cytosol] + H+ [periplasm] -> H+ [cytosol] + Enterochelin [periplasm]. Enterochelin transport (secretion), encoded by WP_034627732.1.
- ATP [cytosol] + H2O [cytosol] + Sn-Glycero-3-phosphoethanolamine [periplasm] -> ADP [cytosol] + Sn-Glycero-3-phosphoethanolamine [cytosol] + H+ [cytosol] + Phosphate [cytosol]. Sn-glycerol-3-phosphoethanolamine transport via ABC system (periplasm), no gene assigned.
- ATP [cytosol] + H2O [cytosol] + D-Galactose [periplasm] -> ADP [cytosol] + D-Galactose [cytosol] + H+ [cytosol] + Phosphate [cytosol]. D-galactose transport via ABC system (periplasm) (EC 3.6.3.17), encoded by (WP_034628663.1 and WP_034628666.1 and WP_052103991.1 and WP_084142606.1) or (WP_034628663.1 and WP_034628666.1 and WP_084142606.1 and WP_084142669.1).
- D-Gluconate [periplasm] + H+ [periplasm] <-> D-Gluconate [cytosol] + H+ [cytosol]. D-gluconate transport via proton symport, reversible (periplasm), encoded by WP_034630568.1 or WP_034632199.1.
- Phosphoenolpyruvate [cytosol] + D-Glucose [periplasm] -> D-Glucose 6-phosphate [cytosol] + Pyruvate [cytosol]. D-glucose transport via PEP:Pyr PTS (periplasm), encoded by (WP_034629146.1 and WP_034630940.1) or (WP_034624861.1 and WP_034629146.1 and WP_034630940.1).
- D-Glucose [periplasm] + H+ [periplasm] -> D-Glucose [cytosol] + H+ [cytosol]. D-glucose transport in via proton symport (periplasm), encoded by WP_084142932.1.
- D-Glucuronate [periplasm] + H+ [periplasm] <-> D-Glucuronate [cytosol] + H+ [cytosol]. D-glucuronate transport via proton symport, reversible (periplasm), no gene assigned.
- Glycerol [cytosol] <-> Glycerol [periplasm]. Glycerol transport via channel (periplasm), spontaneous (no gene).
- H2O [periplasm] <-> H2O [cytosol]. H2O transport via diffusion (periplasm), encoded by WP_052104211.1 (can also be spontaneous).
- H+ [periplasm] + Hexanoate (n-C6:0) [periplasm] <-> H+ [cytosol] + Hexanoate (n-C6:0) [cytosol]. Hexanoate transport via proton symport, reversible (periplasm), no gene assigned.
- H+ [periplasm] + L-Idonate [periplasm] <-> H+ [cytosol] + L-Idonate [cytosol]. L-idonate transport via proton symport, reversible (periplasm) (EC 3.6.3), encoded by WP_034632199.1.
- ATP [cytosol] + H2O [cytosol] + Isethionic acid [periplasm] -> ADP [cytosol] + H+ [cytosol] + Isethionic acid [cytosol] + Phosphate [cytosol]. Isethionate transport via ABC system (periplasm), encoded by WP_034624832.1 and WP_034624898.1 and WP_084142438.1.
- Lactose [cytosol] + H+ [periplasm] -> H+ [cytosol] + Lactose [periplasm]. Lactose transport via proton aniport (periplasm), encoded by WP_052103985.1 or WP_052104301.1.
- ATP [cytosol] + H2O [cytosol] + L-Leucine [periplasm] -> ADP [cytosol] + H+ [cytosol] + L-Leucine [cytosol] + Phosphate [cytosol]. L-leucine transport via ABC system (periplasm), encoded by WP_034624219.1 and WP_034624221.1 and WP_034624223.1 and WP_052103279.1 and WP_084142381.1.
- Methanol [periplasm] <-> Methanol [cytosol]. Methanol reversible transport via diffusion (periplasm), spontaneous (no gene).
- H+ [periplasm] + Mn2+ [periplasm] -> H+ [cytosol] + Mn2+ [cytosol]. Manganese (Mn+2) transport in via proton symport (periplasm), encoded by WP_052104503.1 and WP_052104505.1 and WP_084142991.1.
- ATP [cytosol] + H2O [cytosol] + Methanesulfonate [periplasm] -> ADP [cytosol] + H+ [cytosol] + Methanesulfonate [cytosol] + Phosphate [cytosol]. Methanesulfonate transport via ABC system (periplasm), encoded by WP_034624832.1 and WP_034624898.1 and WP_084142438.1.
- H+ [periplasm] + Nitrate [periplasm] -> H+ [cytosol] + Nitrate [cytosol]. Nitrate transport in via proton symport (periplasm), no gene assigned.
- ATP [cytosol] + H2O [cytosol] + 1,2-didodecanoyl-sn-glycerol 3-phosphate [cytosol] -> ADP [cytosol] + H+ [cytosol] + Phosphate [cytosol] + 1,2-didodecanoyl-sn-glycerol 3-phosphate [periplasm]. Phosphatidate transport via ABC system (n-C12:0, periplasm), encoded by WP_084142538.1.
- ATP [cytosol] + H2O [cytosol] + 1,2-ditetradecanoyl-sn-glycerol 3-phosphate [cytosol] -> ADP [cytosol] + H+ [cytosol] + Phosphate [cytosol] + 1,2-ditetradecanoyl-sn-glycerol 3-phosphate [periplasm]. Phosphatidate transport via ABC system (n-C14:0, periplasm), encoded by WP_084142538.1.
- ATP [cytosol] + H2O [cytosol] + 1,2-ditetradec-7-enoyl-sn-glycerol 3-phosphate [cytosol] -> ADP [cytosol] + H+ [cytosol] + Phosphate [cytosol] + 1,2-ditetradec-7-enoyl-sn-glycerol 3-phosphate [periplasm]. Phosphatidate transport via ABC system (n-C14:1, periplasm), encoded by WP_084142538.1.
- ATP [cytosol] + H2O [cytosol] + 1,2-dihexadec-9-enoyl-sn-glycerol 3-phosphate [cytosol] -> ADP [cytosol] + H+ [cytosol] + Phosphate [cytosol] + 1,2-dihexadec-9-enoyl-sn-glycerol 3-phosphate [periplasm]. Phosphatidate transport via ABC system (n-C16:1, periplasm), encoded by WP_084142538.1.
- ATP [cytosol] + H2O [cytosol] + 1,2-dioctadecanoyl-sn-glycerol 3-phosphate [cytosol] -> ADP [cytosol] + H+ [cytosol] + Phosphate [cytosol] + 1,2-dioctadecanoyl-sn-glycerol 3-phosphate [periplasm]. Phosphatidate transport via ABC system (n-C18:0, periplasm), encoded by WP_084142538.1.
- ATP [cytosol] + H2O [cytosol] + 1,2-dioctadec-11-enoyl-sn-glycerol 3-phosphate [cytosol] -> ADP [cytosol] + H+ [cytosol] + Phosphate [cytosol] + 1,2-dioctadec-11-enoyl-sn-glycerol 3-phosphate [periplasm]. Phosphatidate transport via ABC system (n-C18:1, periplasm), encoded by WP_084142538.1.
- ATP [cytosol] + H2O [cytosol] + Phosphatidylethanolamine (didodecanoyl, n-C12:0) [cytosol] -> ADP [cytosol] + H+ [cytosol] + Phosphate [cytosol] + Phosphatidylethanolamine (didodecanoyl, n-C12:0) [periplasm]. Phosphatidylethanolamine transport via ABC system (n-C12:0, periplasm), encoded by WP_034633969.1 or WP_084142538.1.
- ATP [cytosol] + H2O [cytosol] + Phosphatidylethanolamine (ditetradecanoyl, n-C14:0) [cytosol] -> ADP [cytosol] + H+ [cytosol] + Phosphate [cytosol] + Phosphatidylethanolamine (ditetradecanoyl, n-C14:0) [periplasm]. Phosphatidylethanolamine transport via ABC system (n-C14:0, periplasm), encoded by WP_084142538.1.
- ATP [cytosol] + H2O [cytosol] + Phosphatidylethanolamine (ditetradec-7-enoyl, n-C14:1) [cytosol] -> ADP [cytosol] + H+ [cytosol] + Phosphate [cytosol] + Phosphatidylethanolamine (ditetradec-7-enoyl, n-C14:1) [periplasm]. Phosphatidylethanolamine transport via ABC system (n-C14:1, periplasm), encoded by WP_084142538.1.
- ATP [cytosol] + H2O [cytosol] + Phosphatidylethanolamine (dihexadecanoyl, n-C16:0) [cytosol] -> ADP [cytosol] + H+ [cytosol] + Phosphate [cytosol] + Phosphatidylethanolamine (dihexadecanoyl, n-C16:0) [periplasm]. Phosphatidylethanolamine transport via ABC system (n-C16:0, periplasm), encoded by WP_034633969.1 or WP_084142538.1.
- ATP [cytosol] + H2O [cytosol] + Phosphatidylethanolamine (dihexadec-9enoyl, n-C16:1) [cytosol] -> ADP [cytosol] + H+ [cytosol] + Phosphate [cytosol] + Phosphatidylethanolamine (dihexadec-9enoyl, n-C16:1) [periplasm]. Phosphatidylethanolamine transport via ABC system (n-C16:1, periplasm), encoded by WP_034633969.1 or WP_084142538.1.
- ATP [cytosol] + H2O [cytosol] + Phosphatidylethanolamine (dioctadecanoyl, n-C18:0) [cytosol] -> ADP [cytosol] + H+ [cytosol] + Phosphate [cytosol] + Phosphatidylethanolamine (dioctadecanoyl, n-C18:0) [periplasm]. Phosphatidylethanolamine transport via ABC system (n-C18:0, periplasm), encoded by WP_034633969.1 or WP_084142538.1.
- ATP [cytosol] + H2O [cytosol] + Phosphatidylethanolamine (dioctadec-11-enoyl, n-C18:1) [cytosol] -> ADP [cytosol] + H+ [cytosol] + Phosphate [cytosol] + Phosphatidylethanolamine (dioctadec-11-enoyl, n-C18:1) [periplasm]. Phosphatidylethanolamine transport via ABC system (n-C18:1, periplasm), encoded by WP_034633969.1 or WP_084142538.1.
- ATP [cytosol] + H2O [cytosol] + Phosphatidylglycerol (didodecanoyl, n-C12:0) [cytosol] -> ADP [cytosol] + H+ [cytosol] + Phosphate [cytosol] + Phosphatidylglycerol (didodecanoyl, n-C12:0) [periplasm]. Phosphatidylglycerol transport via ABC system (n-C12:0, periplasm), encoded by WP_084142538.1.
- ATP [cytosol] + H2O [cytosol] + Phosphatidylglycerol (ditetradecanoyl, n-C14:0) [cytosol] -> ADP [cytosol] + H+ [cytosol] + Phosphate [cytosol] + Phosphatidylglycerol (ditetradecanoyl, n-C14:0) [periplasm]. Phosphatidylglycerol transport via ABC system (n-C14:0, periplasm), encoded by WP_084142538.1.
- ATP [cytosol] + H2O [cytosol] + Phosphatidylglycerol (ditetradec-7-enoyl, n-C14:1) [cytosol] -> ADP [cytosol] + H+ [cytosol] + Phosphate [cytosol] + Phosphatidylglycerol (ditetradec-7-enoyl, n-C14:1) [periplasm]. Phosphatidylglycerol transport via ABC system (n-C14:1, periplasm), encoded by WP_084142538.1.
- ATP [cytosol] + H2O [cytosol] + Phosphatidylglycerol (dihexadecanoyl, n-C16:0) [cytosol] -> ADP [cytosol] + H+ [cytosol] + Phosphate [cytosol] + Phosphatidylglycerol (dihexadecanoyl, n-C16:0) [periplasm]. Phosphatidylglycerol transport via ABC system (n-C16:0, periplasm), encoded by WP_084142538.1.
- ATP [cytosol] + H2O [cytosol] + Phosphatidylglycerol (dihexadec-9-enoyl, n-C16:1) [cytosol] -> ADP [cytosol] + H+ [cytosol] + Phosphate [cytosol] + Phosphatidylglycerol (dihexadec-9-enoyl, n-C16:1) [periplasm]. Phosphatidylglycerol transport via ABC system (n-C16:1, periplasm), encoded by WP_084142538.1.
- ATP [cytosol] + H2O [cytosol] + Phosphatidylglycerol (dioctadecanoyl, n-C18:0) [cytosol] -> ADP [cytosol] + H+ [cytosol] + Phosphate [cytosol] + Phosphatidylglycerol (dioctadecanoyl, n-C18:0) [periplasm]. Phosphatidylglycerol transport via ABC system (n-C18:0, periplasm), encoded by WP_084142538.1.
- ATP [cytosol] + H2O [cytosol] + Phosphatidylglycerol (dioctadec-11-enoyl, n-C18:1) [cytosol] -> ADP [cytosol] + H+ [cytosol] + Phosphate [cytosol] + Phosphatidylglycerol (dioctadec-11-enoyl, n-C18:1) [periplasm]. Phosphatidylglycerol transport via ABC system (n-C18:1, periplasm), encoded by WP_084142538.1.
- ATP [cytosol] + H2O [cytosol] + Phosphatidylglycerophosphate (dihexadecanoyl, n-C16:0) [cytosol] -> ADP [cytosol] + H+ [cytosol] + Phosphate [cytosol] + Phosphatidylglycerophosphate (dihexadecanoyl, n-C16:0) [periplasm]. Phosphatidylglycerophosphate transport via ABC system (n-C16:0, periplasm), encoded by WP_034633969.1 or WP_084142538.1.
- H2O [cytosol] + Diphosphate [cytosol] -> 2 Phosphate [cytosol] + H+ [periplasm]. Inorganic diphosphatase (one proton translocation) (periplasm) (EC 3.6.1.1), encoded by WP_034629980.1.
- Sodium [periplasm] + Propionate (n-C3:0) [periplasm] -> Sodium [cytosol] + Propionate (n-C3:0) [cytosol]. Na+/Propionate symporter (periplasm), no gene assigned.
- ATP [cytosol] + H2O [cytosol] + L-Proline [periplasm] -> ADP [cytosol] + H+ [cytosol] + Phosphate [cytosol] + L-Proline [cytosol]. L-proline transport via ABC system (periplasm), encoded by WP_034624219.1 and WP_034624221.1 and WP_034624223.1 and WP_052103279.1 and WP_084142381.1.
- H+ [periplasm] + L-Proline [periplasm] <-> H+ [cytosol] + L-Proline [cytosol]. L-proline reversible transport via proton symport (periplasm), no gene assigned.
- ATP [cytosol] + H2O [cytosol] + L-Prolinylglycine [periplasm] -> ADP [cytosol] + H+ [cytosol] + Phosphate [cytosol] + L-Prolinylglycine [cytosol]. L-Prolinylglycine (Pro-Gly) transport via ABC system (periplasm), encoded by WP_034624247.1 and WP_034625500.1 and WP_034625591.1 and WP_084142384.1 and WP_084142462.1.
- ATP [cytosol] + H2O [cytosol] + D-Ribose [periplasm] -> ADP [cytosol] + H+ [cytosol] + Phosphate [cytosol] + D-Ribose [cytosol]. D-ribose transport via ABC system (periplasm) (EC 3.6.3.17), encoded by WP_084142488.1 or (WP_034628663.1 and WP_034628666.1 and WP_052103991.1) or (WP_034628663.1 and WP_034628666.1 and WP_052103991.1 and WP_084142606.1) or (WP_034628663.1 and WP_034628666.1 and WP_084142606.1 and WP_084142669.1).
- ATP [cytosol] + H2O [cytosol] + Salmochelin-S4 [cytosol] -> ADP [cytosol] + H+ [cytosol] + Phosphate [cytosol] + Salmochelin-S4 [periplasm]. Salmochelin S4 transport via ABC system periplasm, encoded by WP_052104418.1.
- H+ [periplasm] + L-Serine [periplasm] <-> H+ [cytosol] + L-Serine [cytosol]. L-serine reversible transport via proton symport (periplasm), no gene assigned.
- H+ [periplasm] + Shikimate [periplasm] -> H+ [cytosol] + Shikimate [cytosol]. Shikimate transport in via proton symport (periplasm), encoded by WP_034627154.1.
- ATP [cytosol] + H2O [cytosol] + Sulfoacetate [periplasm] -> ADP [cytosol] + H+ [cytosol] + Phosphate [cytosol] + Sulfoacetate [cytosol]. Sulfoacetate transport via ABC system (periplasm), no gene assigned.
- ATP [cytosol] + H2O [cytosol] + Taurine [periplasm] -> ADP [cytosol] + H+ [cytosol] + Phosphate [cytosol] + Taurine [cytosol]. Taurine transport via ABC system (periplasm) (EC 3.6.3.36), encoded by WP_034624832.1 and WP_034624898.1 and WP_084142438.1.
- H+ [periplasm] + 4-Hydroxybenzoate [periplasm] <-> 4-Hydroxybenzoate [cytosol] + H+ [cytosol]. UHBZ1t LPAREN pp RPAREN, no gene assigned.
- H+ [periplasm] + Uracil [periplasm] -> H+ [cytosol] + Uracil [cytosol]. Uracil transport in via proton symport (periplasm), encoded by WP_034627793.1.
- Urea [periplasm] <-> Urea [cytosol]. Urea transport via facilitate diffusion (periplasm), no gene assigned.
- H+ [periplasm] + Uridine [periplasm] <-> H+ [cytosol] + Uridine [cytosol]. Uridine transport in via proton symport (periplasm), no gene assigned.
- ATP [cytosol] + H2O [cytosol] + D-Xylose [periplasm] -> ADP [cytosol] + H+ [cytosol] + Phosphate [cytosol] + D-Xylose [cytosol]. D-xylose transport via ABC system (periplasm), encoded by WP_034628648.1 and WP_034628873.1 and WP_034628875.1.
- L-Arabinose [periplasm] + H+ [periplasm] <-> L-Arabinose [cytosol] + H+ [cytosol]. L-arabinose transport via proton symport (periplasm), no gene assigned.
- L-Arabinose [cytosol] + H+ [periplasm] -> H+ [cytosol] + L-Arabinose [periplasm]. L-arabinose transport via proton antiport (periplasm), encoded by WP_052103985.1.
- ATP [cytosol] + H2O [cytosol] + L-Arginine [periplasm] -> ADP [cytosol] + L-Arginine [cytosol] + H+ [cytosol] + Phosphate [cytosol]. L-arginine transport via ABC system (periplasm) (EC 3.6.3.21), encoded by WP_084142437.1 and WP_084142439.1.
- L-Arginine [cytosol] + H+ [periplasm] -> H+ [cytosol] + L-Arginine [periplasm]. L-arginine transport out via proton antiport (cytoplasm to periplasm), encoded by WP_034624812.1.
- H+ [periplasm] + Arsenate [periplasm] <-> Arsenate [cytosol] + H+ [cytosol]. Arsenate reversible transport via symport (periplasm), encoded by WP_034634452.1.
- Arsenate [cytosol] + Sodium [periplasm] -> Sodium [cytosol] + Arsenate [periplasm]. Arsenate transporter via sodium antiport (periplasm), encoded by WP_034631552.1.
- ATP [cytosol] + H2O [cytosol] + D Arabinose [periplasm] -> ADP [cytosol] + H+ [cytosol] + Phosphate [cytosol] + D Arabinose [cytosol]. D-arabinose transport via ABC system (periplasm), no gene assigned.
- H+ [periplasm] + D Arabinose [cytosol] -> H+ [cytosol] + D Arabinose [periplasm]. D-arabinose transport via proton antiport (periplasm), encoded by WP_034631156.1 or WP_052103985.1.
- H+ [periplasm] + D Arabinose [periplasm] -> H+ [cytosol] + D Arabinose [cytosol]. D-arabinose transport via proton symport (periplasm), no gene assigned.
- ATP [cytosol] + H2O [cytosol] + L-Lysine [periplasm] -> ADP [cytosol] + H+ [cytosol] + L-Lysine [cytosol] + Phosphate [cytosol]. L-lysine transport via ABC system (periplasm) (EC 3.6.3.21), encoded by WP_084142437.1 and WP_084142439.1.
- L-Lysine [cytosol] + H+ [periplasm] -> H+ [cytosol] + L-Lysine [periplasm]. L-lysine transport out via proton antiport (cytoplasm to periplasm), encoded by WP_034624812.1 or WP_034624993.1.
- H+ [periplasm] + Melibiose [periplasm] -> H+ [cytosol] + Melibiose [cytosol]. Melibiose transport in via symport (periplasm), encoded by WP_034626773.1.
- Melibiose [cytosol] + H+ [periplasm] -> H+ [cytosol] + Melibiose [periplasm]. Melibiose transport in via antiport (periplasm), encoded by WP_052103985.1.
- L-Threonine [cytosol] + H+ [periplasm] -> H+ [cytosol] + L-Threonine [periplasm]. L-threonine efflux transport via proton antiport (periplasm), encoded by WP_034628311.1.
- H+ [periplasm] + L-Threonine [periplasm] <-> H+ [cytosol] + L-Threonine [cytosol]. L-threonine reversible transport via proton symport (periplasm), no gene assigned.

Genes: WP_084142733.1, WP_034632199.1, WP_084142824.1, WP_034624861.1, WP_034629146.1, WP_034630940.1, WP_034624247.1, WP_034625500.1, WP_034625591.1, WP_084142384.1, WP_084142462.1, WP_052103985.1, WP_084142437.1, WP_084142439.1, WP_034624812.1, WP_034631552.1, WP_034634452.1, WP_052104217.1, WP_052104218.1, WP_052104220.1, WP_034633920.1, WP_052104389.1, WP_034631156.1, WP_034624832.1, WP_034624898.1, WP_084142438.1, WP_034632572.1, WP_052104418.1, WP_034627732.1, WP_034628663.1, WP_034628666.1, WP_052103991.1, WP_084142606.1, WP_084142669.1, WP_034630568.1, WP_084142932.1, WP_052104211.1, WP_052104301.1, WP_034624219.1, WP_034624221.1, WP_034624223.1, WP_052103279.1, WP_084142381.1, WP_034624993.1, WP_034626773.1, WP_052104503.1, WP_052104505.1, WP_084142991.1, WP_084142538.1, WP_034633969.1, WP_034629980.1, WP_084142488.1, WP_034627154.1, WP_034628311.1, WP_034627793.1, WP_034628648.1, WP_034628873.1, WP_034628875.1